A KEGG organism pathway
Organism: Truepera radiovictrix (Prokaryotes > Bacteria > Deinococcota > Truepera)
Projected from a reference pathway through KEGG orthologs, so not all of it need apply to this organism.

## Reactions
- Octadecanoyl-[acyl-carrier protein] => Oleoyl-[acyl-carrier protein]. Octadecanoyl-[acyl-carrier protein] + 2 Reduced ferredoxin + Oxygen + 2 H+ <=> Oleoyl-[acyl-carrier protein] + 2 Oxidized ferredoxin + 2 H2O (R03370, EC 1.14.19.2). Catalysed by acyl-[acyl-carrier protein] desaturase: Trad_2440.

Name of this pathway: Biosynthesis of unsaturated fatty acids - Truepera radiovictrix
KEGG pathway tra01040
Class: Metabolism > Lipid metabolism
